16S rRNA modification in Desulfopila IMCC35008

Genome GCF_010646885.2 (Thermodesulfobacteriota); 11 of 16 orthologous groups present.

- RsmA, 16S rRNA A1518 and A1519 N6-dimethyltransferase RsmA/KsgA/DIM1 (COG0030; EC 2.1.1.182): GA520_RS09990 (WP_240910072.1, 304 aa)
- RsmB, 16S rRNA C967 or C1407 C5-methylase, RsmB/RsmF family (COG0144; EC 2.1.1.176): GA520_RS26065 (WP_163336323.1, 454 aa)
- RsmD, 16S rRNA G966 N2-methylase RsmD (COG0742; EC 2.1.1.171): GA520_RS04820 (WP_205749356.1, 185 aa)
- RsmE, 16S rRNA U1498 N3-methylase RsmE (COG1385; EC 2.1.1.193): GA520_RS07880 (WP_163339375.1, 246 aa), GA520_RS24070 (WP_163335957.1, 248 aa)
- RsmG, 16S rRNA G527 N7-methylase RsmG (COG0357; EC 2.1.1.170): GA520_RS13990 (WP_163338296.1, 227 aa)
- RmsH, 16S rRNA C1402 N4-methylase RsmH (COG0275; EC 2.1.1.199): GA520_RS04055 (WP_163337965.1, 299 aa)
- RsmI, 16S rRNA C1402 (ribose-2'-O) methylase RsmI (COG0313; EC 2.1.1.198): GA520_RS05655 (WP_163340851.1, 285 aa)
- RimM, 16S rRNA maturation factor RimM (COG0806): GA520_RS04620 (WP_163339719.1, 182 aa)
- RsuA, 16S rRNA U516 or 23S rRNA U2605 pseudouridylate synthase RsuA (COG1187; EC 5.4.99.19): GA520_RS00395 (WP_163337055.1, 238 aa)
- YbeY, 16S rRNA maturation RNase YbeY (COG0319): GA520_RS08180 (WP_163339319.1, 399 aa)
- RlmE, 16S rRNA U1369 methylase RlmE/FtsJ (COG0293): GA520_RS04020 (WP_163337972.1, 205 aa)
Not found in this genome: RsmC (COG2813), IMP4 (COG2136), Nop10 (COG2260), Tsr3 (COG2042), GAR1 (COG3277)
